NADH dehydrogenase in Thermodesulfatator indicus DSM 15286

Genome GCF_000217795.1 (Thermodesulfobacteriota); 10 of 15 orthologous groups present.

- NuoD, NADH:ubiquinone oxidoreductase 49 kD subunit (chain D) (COG0649; EC 7.1.1.2): THEIN_RS08295 (WP_013908230.1, 410 aa)
- NuoK, NADH:ubiquinone oxidoreductase subunit 11 or 4L (chain K) (COG0713; EC 7.1.1.2): THEIN_RS08315 (WP_013908234.1, 100 aa)
- NuoA, NADH:ubiquinone oxidoreductase subunit 3 (chain A) (COG0838; EC 7.1.1.2): THEIN_RS08280 (WP_013908227.1, 122 aa)
- NuoJ, NADH:ubiquinone oxidoreductase subunit 6 (chain J) (COG0839; EC 7.1.1.2): THEIN_RS08310 (WP_013908233.1, 178 aa)
- NuoC, NADH:ubiquinone oxidoreductase 27 kD subunit (chain C) (COG0852; EC 7.1.1.2): THEIN_RS08290 (WP_013908229.1, 200 aa)
- NuoH, NADH:ubiquinone oxidoreductase subunit 1 (chain H) (COG1005; EC 7.1.1.2): THEIN_RS08300 (WP_013908231.1, 337 aa)
- NuoN, NADH:ubiquinone oxidoreductase subunit 2 (chain N) (COG1007; EC 7.1.1.2): THEIN_RS08330 (WP_013908237.1, 477 aa)
- NuoM, NADH:ubiquinone oxidoreductase subunit 4 (chain M) (COG1008; EC 7.1.1.2): THEIN_RS08325 (WP_013908236.1, 514 aa)
- NuoL, Membrane H+-translocase/NADH:ubiquinone oxidoreductase subunit 5 (chain L)/Multisubunit Na+/H+ antiporter, MnhA subunit (COG1009; EC 7.1.1.2): THEIN_RS08320 (WP_013908235.1, 650 aa)
- NuoI, Formate hydrogenlyase subunit 6/NADH:ubiquinone oxidoreductase 23 kD subunit (chain I) (COG1143; EC 7.1.1.2): THEIN_RS08305 (WP_013908232.1, 178 aa)
Not found in this genome: NuoB (COG0377), NuoG (COG1034), NuoF (COG1894), NuoE (COG1905), NDUFA12 (COG3761)
